1-deoxy-D-xylulose 5-phosphate biosynthesis in Mycolicibacterium tusciae

Class: Metabolic intermediate biosynthesis. Proteins placed by automatic annotation (unreviewed entries).

Sub-pathway: 1-deoxy-D-xylulose 5-phosphate from D-glyceraldehyde 3-phosphate and pyruvate
Step 1 of 1: 1-deoxy-D-xylulose-5-phosphate synthase (EC 2.2.1.7). Genes: dxs (BST47_02825, A0A1X0K154)
  D-glyceraldehyde 3-phosphate + pyruvate + H(+) = 1-deoxy-D-xylulose 5-phosphate + CO2 [RHEA:12605]
